# Chromatin organisation > nucleosome remodeling > ISWI chromatin remodeling complexes > ISWI-CDM complex

Organism: Petunia axillaris
Source: MapMan bin assignment (PLAZA 5.0)

Chromatin organisation > nucleosome remodeling > ISWI chromatin remodeling complexes > ISWI-CDM complex > component DDP (5):
Peaxi162Scf00004g03915, Peaxi162Scf00004g03919, Peaxi162Scf00004g03921, Peaxi162Scf00157g00417, Peaxi162Scf00789g00216

Chromatin organisation > nucleosome remodeling > ISWI chromatin remodeling complexes > ISWI-CDM complex > component MSI3 (1):
Peaxi162Scf00362g00643

Identifier: 12.4.2.2
Parent bin: Chromatin organisation > nucleosome remodeling > ISWI chromatin remodeling complexes
Child terms with annotated genes: Chromatin organisation > nucleosome remodeling > ISWI chromatin remodeling complexes > ISWI-CDM complex > component DDP (5); Chromatin organisation > nucleosome remodeling > ISWI chromatin remodeling complexes > ISWI-CDM complex > component MSI3 (1)
